Organism: Arabidopsis thaliana
Source: MapMan bin assignment (Mercator4 X4, Ensembl Plants 39)

Porphobilinogen synthase (2):
HEMB1, hemb2

Synthase (1):
HEMD

MapMan bin: Coenzyme metabolism > tetrapyrrol biosynthesis > uroporphyrinogen III formation
Identifier: 7.12.2
Parent bin: Coenzyme metabolism > tetrapyrrol biosynthesis
Child terms with annotated genes: Coenzyme metabolism > tetrapyrrol biosynthesis > uroporphyrinogen III formation > porphobilinogen synthase (2); Coenzyme metabolism > tetrapyrrol biosynthesis > uroporphyrinogen III formation > uroporphyrinogen III synthase (1)
